Sulfur metabolism in Mycobacterium kubicae CIP 106428
Subsystem of EMBL GEMs Mycobacterium kubicae CIP 106428, a genome-scale metabolic model of Mycobacterium kubicae CIP 106428. It holds 4 reactions and 4 genes.
The model file names no subsystems; reactions are grouped by the subsystem or pathway that their identifiers have in BiGG, VMH, KEGG or MetaCyc, so a group may be only a fragment of its pathway.

1. FMNH2 dependent monooxygenase (FDMOtau)
   Reduced FMN + O2 + Taurine → Aminoacetaldehyde + FMN + H+ + H2O + Sulfite  (cytosol)
   Genes: WP_068032977.1

2. Aminoacetaldehyde oxidation (ALDD31)
   Aminoacetaldehyde + H2O + NAD+ → Glycine + 2 H+ + NADH  (cytosol)
   Genes: WP_068022443.1

3. MSHAMID
   H2O + Bimane conjugated mycothiol (mtb) → 1D-myo-inositol 2-deoxy-D-glucopyranoside + Acetyl-cystine-bimane  (cytosol)
   Genes: WP_085073979.1

4. Mycothiol synthase (MSHS)
   Acetyl-CoA + Cys-1D-myo-inositol 2-deoxy-D-glucopyranoside → CoA + Mycothiol (reduced)  (cytosol)
   Genes: WP_085075311.1